DNA damage response > homologous recombination repair (HR) > Smc5-Smc6 complex > NSE5-NSE6 subcomplex > component NSE5
Spirodela polyrhiza, MapMan bin assignment (MapMan store resource 545)

Identifier: 14.3.4.3.1
Parent bin: DNA damage response > homologous recombination repair (HR) > Smc5-Smc6 complex > NSE5-NSE6 subcomplex

Genes assigned to this bin (1):
- spipo16g0041900
